MapMan bin: Protein homeostasis > ubiquitin-proteasome system > N-degron pathways > Arg/N-degron pathway
Species: Allium sativum
Database: MapMan bin assignment (PLAZA 5.0)
Identifier: 19.2.1.2
Parent bin: Protein homeostasis > ubiquitin-proteasome system > N-degron pathways
Child terms with annotated genes: Protein homeostasis > ubiquitin-proteasome system > N-degron pathways > Arg/N-degron pathway > N-terminal modification (10); Protein homeostasis > ubiquitin-proteasome system > N-degron pathways > Arg/N-degron pathway > Arg/N-recognin activities (3)

Protein homeostasis > ubiquitin-proteasome system > N-degron pathways > Arg/N-degron pathway > N-terminal modification (10):
Asa0G04667, Asa0G04668, Asa3G00251, Asa3G02275, Asa3G02277, Asa5G03630, Asa5G03631, Asa5G05642, Asa6G05503, Asa8G04042

Protein homeostasis > ubiquitin-proteasome system > N-degron pathways > Arg/N-degron pathway > Arg/N-recognin activities (3):
- Asa5G01055
- Asa7G04223
- Asa7G04648
